MapMan bin: Coenzyme metabolism > prenylquinone biosynthesis > accessory protein activities
Species: Eragrostis curvula
Database: MapMan bin assignment (PLAZA 5.0)
Identifier: 7.8.5
Parent bin: Coenzyme metabolism > prenylquinone biosynthesis
Child terms with annotated genes: Coenzyme metabolism > prenylquinone biosynthesis > accessory protein activities > accessory protein (COQ4) (1); Coenzyme metabolism > prenylquinone biosynthesis > accessory protein activities > ABC1-type kinase (COQ8) (2); Coenzyme metabolism > prenylquinone biosynthesis > accessory protein activities > accessory protein (COQ9) (1)

Coenzyme metabolism > prenylquinone biosynthesis > accessory protein activities > accessory protein (COQ4) (1):
EJB05_40104

Coenzyme metabolism > prenylquinone biosynthesis > accessory protein activities > ABC1-type kinase (COQ8) (2):
EJB05_30736, EJB05_30763

Coenzyme metabolism > prenylquinone biosynthesis > accessory protein activities > accessory protein (COQ9) (1):
EJB05_06163
